MapMan bin: Protein homeostasis > ubiquitin-proteasome system > ubiquitin-fold protein conjugation > Cullin-based ubiquitylation complexes > SKP1-CUL1-FBX (SCF) E3 ubiquitin ligase complexes > UBQ-E2-recruiting component RBX1
Species: Oryza alta
Database: MapMan bin assignment (PLAZA 5.0)
Identifier: 19.2.2.8.1.3
Parent bin: Protein homeostasis > ubiquitin-proteasome system > ubiquitin-fold protein conjugation > Cullin-based ubiquitylation complexes > SKP1-CUL1-FBX (SCF) E3 ubiquitin ligase complexes

Genes assigned to this bin (3):
- GWHGAZTO041581
- GWHGAZTO052949
- GWHGAZTO071995
